Ubiquinone biosynthesis in Seonamhaeicola S2-3

Genome GCF_001971785.1 (Bacteroidota); 4 of 9 orthologous groups present.

- UbiA, 4-hydroxybenzoate polyprenyltransferase (COG0382; EC 2.5.1.39): BWZ22_RS09340 (WP_076699568.1, 300 aa), BWZ22_RS16135 (WP_076702038.1, 301 aa)
- UbiH, 2-polyprenyl-6-methoxyphenol hydroxylase (COG0654; EC 1.14.13.240): BWZ22_RS12860 (WP_076700584.1, 465 aa)
- AarF, Probable protein kinase of UbiI (COG0661): BWZ22_RS16190 (WP_076702064.1, 436 aa)
- UbiG, 2-polyprenyl-6-hydroxyphenol methylase (COG2227; EC 2.1.1.222): BWZ22_RS00800 (WP_076697228.1, 243 aa), BWZ22_RS01990 (WP_076697671.1, 232 aa), BWZ22_RS06890 (WP_076698895.1, 283 aa), BWZ22_RS13660 (WP_076700876.1, 207 aa), BWZ22_RS16445 (WP_076702172.1, 204 aa)
Not found in this genome: UbiC (COG3161), UbiD (COG0043), UbiX (COG0163), COQ7 (COG2941), COQ4 (COG5031)
